Organism: Allopusillimonas soli. Proteins placed by automatic annotation (unreviewed entries).

Sub-pathway: N(2)-acetyl-L-ornithine from L-glutamate
Step 1 of 4: amino-acid N-acetyltransferase (EC 2.3.1.1). Genes: argA (H0A68_16405, A0A853FKL3)
  L-glutamate + acetyl-CoA = N-acetyl-L-glutamate + CoA + H(+) [RHEA:24292]
Step 1 of 4: amino-acid N-acetyltransferase (EC 2.3.1.1); glutamate N-acetyltransferase (EC 2.3.1.35). Genes: argJ (H0A68_04825, A0A853F874)
  L-glutamate + acetyl-CoA = N-acetyl-L-glutamate + CoA + H(+) [RHEA:24292]
  N(2)-acetyl-L-ornithine + L-glutamate = N-acetyl-L-glutamate + L-ornithine [RHEA:15349]
Step 2 of 4: acetylglutamate kinase (EC 2.7.2.8). Genes: argB (H0A68_11825, A0A853FA39)
  N-acetyl-L-glutamate + ATP = N-acetyl-L-glutamyl 5-phosphate + ADP [RHEA:14629]
Step 3 of 4: N-acetyl-gamma-glutamyl-phosphate reductase (EC 1.2.1.38). Genes: argC (H0A68_02365, A0A853F831)
  N-acetyl-L-glutamate 5-semialdehyde + phosphate + NADP(+) = N-acetyl-L-glutamyl 5-phosphate + NADPH + H(+) [RHEA:21588]
Step 4 of 4: acetylornithine transaminase (EC 2.6.1.11). Genes: argD (H0A68_06220, A0A853FA18), argD (H0A68_13255, A0A853FD21)
  N(2)-acetyl-L-ornithine + 2-oxoglutarate = N-acetyl-L-glutamate 5-semialdehyde + L-glutamate [RHEA:18049]

Sub-pathway: carbamoyl phosphate from bicarbonate
Step 1 of 1: carbamoyl-phosphate synthase (glutamine-hydrolyzing) (EC 6.3.5.5). Genes: carA (H0A68_16935, A0A853FIJ8)
  hydrogencarbonate + L-glutamine + 2 ATP + H2O = carbamoyl phosphate + L-glutamate + 2 ADP + phosphate + 2 H(+) [RHEA:18633]
  L-glutamine + H2O = L-glutamate + NH4(+) [RHEA:15889]
Step 1 of 1: carbamoyl-phosphate synthase (glutamine-hydrolyzing) (EC 6.3.5.5); carbamoyl-phosphate synthase (ammonia) (EC 6.3.4.16). Genes: carB (H0A68_16940, A0A853FJM1)
  hydrogencarbonate + L-glutamine + 2 ATP + H2O = carbamoyl phosphate + L-glutamate + 2 ADP + phosphate + 2 H(+) [RHEA:18633]
  hydrogencarbonate + NH4(+) + 2 ATP = carbamoyl phosphate + 2 ADP + phosphate + 2 H(+) [RHEA:18029]

Sub-pathway: L-arginine from L-ornithine and carbamoyl phosphate
Step 1 of 3: ornithine carbamoyltransferase (EC 2.1.3.3). Genes: argF (H0A68_00465, A0A853F716)
  carbamoyl phosphate + L-ornithine = L-citrulline + phosphate + H(+) [RHEA:19513]
Step 2 of 3: argininosuccinate synthase (EC 6.3.4.5). Genes: argG (H0A68_00460, A0A853F9Q8)
  L-citrulline + L-aspartate + ATP = 2-(N(omega)-L-arginino)succinate + AMP + diphosphate + H(+) [RHEA:10932]
Step 3 of 3: argininosuccinate lyase (EC 4.3.2.1). Genes: argH (H0A68_06995, A0A853F7P1), H0A68_16785 (A0A853FFU1)
  2-(N(omega)-L-arginino)succinate = fumarate + L-arginine [RHEA:24020]

Pathway: L-arginine biosynthesis (amino-acid biosynthesis) in Allopusillimonas soli.
